EMBL GEMs Citreicella marina DSM 26424: Fatty acid activation
Organism: Citreicella marina DSM 26424
3 reactions and 4 genes.
The model file names no subsystems; reactions are grouped by the subsystem or pathway that their identifiers have in BiGG, VMH, KEGG or MetaCyc, so a group may be only a fragment of its pathway.

reaction | equation | compartment | EC | gene rule | PMID
Fatty acid  CoA ligase  hexadecanoate | ATP + CoA + Hexadecanoate (n-C16:0) => AMP + Palmitoyl-CoA (n-C16:0CoA) + Diphosphate | cytosol | 6.2.1.3 | WP_089844079.1 or WP_089848953.1 or WP_089850080.1 or WP_089851508.1 | -
Fatty acid  CoA ligase  hexadecenoate | ATP + CoA + Hexadecenoate (n-C16:1) => AMP + Hexadecenoyl-CoA (n-C16:1CoA) + Diphosphate | cytosol | - | WP_089848953.1 or WP_089850080.1 or WP_089851508.1 | -
Fatty acid  CoA ligase  octadecenoate | ATP + CoA + Octadecenoate (n-C18:1) => AMP + Octadecenoyl-CoA (n-C18:1CoA) + Diphosphate | cytosol | - | WP_089848953.1 or WP_089850080.1 or WP_089851508.1 | -